Casp4
Organism: Mus musculus (translated from human by orthology)
Modification: cleavage
Protein name: Caspase-4

Substrates and sites (the sources may list a subunit or partner of the modifying enzyme):
- Casp3: Asp9 [HPRD; PMID 9233763]; Asp175 [HPRD; PMID 9233763, 9694885]
- Gsdmd: Asp276 [SIGNOR; PMID 26375003]